Organism: Weissella minor. Proteins placed by automatic annotation (unreviewed entries).

Sub-pathway: (S)-tetrahydrodipicolinate from L-aspartate
Step 1 of 4: aspartate kinase (EC 2.7.2.4). Genes: IV67_GL000427 (A0A0R2JNF8)
  L-aspartate + ATP = 4-phospho-L-aspartate + ADP [RHEA:23776]
Step 2 of 4: aspartate-semialdehyde dehydrogenase (EC 1.2.1.11). Genes: asd (IV67_GL000434, A0A0R2JPW8)
  L-aspartate 4-semialdehyde + phosphate + NADP(+) = 4-phospho-L-aspartate + NADPH + H(+) [RHEA:24284]
Step 3 of 4: 4-hydroxy-tetrahydrodipicolinate synthase (EC 4.3.3.7). Genes: dapA (IV67_GL000432, A0A0R2JQT3)
  L-aspartate 4-semialdehyde + pyruvate = (2S,4S)-4-hydroxy-2,3,4,5-tetrahydrodipicolinate + H2O + H(+) [RHEA:34171]
Step 4 of 4: 4-hydroxy-tetrahydrodipicolinate reductase (EC 1.17.1.8). Genes: dapB (IV67_GL000433, A0A0R2JI01)
  (S)-2,3,4,5-tetrahydrodipicolinate + NADP(+) + H2O = (2S,4S)-4-hydroxy-2,3,4,5-tetrahydrodipicolinate + NADPH + H(+) [RHEA:35331]
  (S)-2,3,4,5-tetrahydrodipicolinate + NAD(+) + H2O = (2S,4S)-4-hydroxy-2,3,4,5-tetrahydrodipicolinate + NADH + H(+) [RHEA:35323]

Sub-pathway: L-lysine from DL-2,6-diaminopimelate
Step 1 of 1: diaminopimelate decarboxylase (EC 4.1.1.20). Genes: lysA (IV67_GL000429, A0A0R2JQZ7)
  meso-2,6-diaminopimelate + H(+) = L-lysine + CO2 [RHEA:15101]

Sub-pathway: LL-2,6-diaminopimelate from (S)-tetrahydrodipicolinate (acetylase route)
Step 1 of 3: tetrahydrodipicolinate N-acetyltransferase (EC 2.3.1.89). Genes: dapH (IV67_GL000430, A0A0R2JHV5)
  (S)-2,3,4,5-tetrahydrodipicolinate + acetyl-CoA + H2O = L-2-acetamido-6-oxoheptanedioate + CoA [RHEA:13085]
Step 3 of 3: N-acetyldiaminopimelate deacetylase (EC 3.5.1.47). Genes: IV67_GL000431 (A0A0R2JHW0)
  N-acetyl-(2S,6S)-2,6-diaminopimelate + H2O = (2S,6S)-2,6-diaminopimelate + acetate [RHEA:20405]

Sub-pathway: LL-2,6-diaminopimelate from (S)-tetrahydrodipicolinate (succinylase route)
Step 3 of 3: succinyl-diaminopimelate desuccinylase (EC 3.5.1.18). Genes: IV67_GL000720 (A0A0R2JKX5)
  N-succinyl-(2S,6S)-2,6-diaminopimelate + H2O = (2S,6S)-2,6-diaminopimelate + succinate [RHEA:22608]

Pathway: L-lysine biosynthesis via DAP pathway (amino-acid biosynthesis) in Weissella minor.
